MapMan bin: RNA biosynthesis > transcriptional regulation > MYB  transcription factor superfamily > transcription factor (MYB-related)
Species: Zea mays
Database: MapMan bin assignment (PLAZA 5.0)
Identifier: 15.5.2.2
Parent bin: RNA biosynthesis > transcriptional regulation > MYB  transcription factor superfamily

Genes assigned to this bin (51):
LOC100194332 LOC103634904 LOC100383221 Zm00001eb320740 Zm00001eb090090 LOC103636453 LOC103641377 LOC103641374 LOC103639349 LOC103634651 LOC100278335 LOC103650973 LOC110467540 LOC100280222 LOC100381958 LOC100286266 LOC100381732 LOC103651455 Zm00001eb434840 LOC107275231 LOC100192961 LOC100283600 Zm00001eb347900 Zm00001eb424880 LOC103653624
LOC100279596 LOC100282280 LOC542109 Zm00001eb143780 LOC103630774 LOC100191782 LOC100284888 LOC100278472 LOC100281900 LOC100280998 LOC103647818 MYBR76 LOC100281018 LOC103633664 LOC100284980 LOC103634816 LOC100192634 LOC100279751 LOC100192816 LOC100383177 LOC103630399 LOC103638007 LOC100275986 LOC103635903 LOC103627275
LOC100381953
